Organism: Rufibacter tibetensis. Proteins placed by automatic annotation (unreviewed entries).

Member: cysteine desulfurase (EC 2.8.1.7). Genes: iscS (DC20_13785, A0A0P0CHH8)
  (sulfur carrier)-H + L-cysteine = (sulfur carrier)-SH + L-alanine [RHEA:43892]

Pathway: iron-sulfur cluster biosynthesis (cofactor biosynthesis) in Rufibacter tibetensis.
